Purine and Pyrimidine Biosynthesis in Simplicispira psychrophila DSM 11588
Subsystem of EMBL GEMs Simplicispira psychrophila DSM 11588, a genome-scale metabolic model of Simplicispira psychrophila DSM 11588. It holds 24 reactions and 23 genes.
The model file names no subsystems; reactions are grouped by the subsystem or pathway that their identifiers have in BiGG, VMH, KEGG or MetaCyc, so a group may be only a fragment of its pathway.

reaction | equation | compartment | EC | gene rule | PMID
AIRC3: Phosphoribosylaminoimidazole carboxylase (mutase rxn) | 5-amino-1-(5-phospho-D-ribosyl)imidazole-4-carboxylate ⇌ 5-phosphoribosyl-5-carboxyaminoimidazole | cytosol | 5.4.99.18 | WP_027996542.1 | -
ASPCT: Aspartate carbamoyltransferase | L-Aspartate + Carbamoyl phosphate → N-Carbamoyl-L-aspartate + H+ + Phosphate | cytosol | 2.1.3.2 | WP_027995328.1 | -
DHORTS: Dihydroorotase | (S)-Dihydroorotate + H2O ⇌ N-Carbamoyl-L-aspartate + H+ | cytosol | 3.5.2.3 | WP_027994319.1 or WP_027995329.1 | -
CTPS2: CTP synthase (glutamine) | ATP + L-Glutamine + H2O + UTP → ADP + CTP + L-Glutamate + 2 H+ + Phosphate | cytosol | 6.3.4.2 | WP_027996617.1 | -
DHORD2: Dihydoorotic acid dehydrogenase (quinone8) | (S)-Dihydroorotate + Ubiquinone-8 → Orotate + Ubiquinol-8 | cytosol | - | WP_027995072.1 | -
ORPT: Orotate phosphoribosyltransferase | Orotidine 5'-phosphate + Diphosphate ⇌ Orotate + 5-Phospho-alpha-D-ribose 1-diphosphate | cytosol | 2.4.2.10 | WP_027994665.1 | -
GLUPRT: Glutamine phosphoribosyldiphosphate amidotransferase | L-Glutamine + H2O + 5-Phospho-alpha-D-ribose 1-diphosphate → L-Glutamate + Diphosphate + 5-Phospho-beta-D-ribosylamine | cytosol | 2.4.2.14 | WP_027995971.1 | -
PRAGSr: Phosphoribosylglycinamide synthase | ATP + Glycine + 5-Phospho-beta-D-ribosylamine ⇌ ADP + N1-(5-Phospho-D-ribosyl)glycinamide + H+ + Phosphate | cytosol | 6.3.4.13 | WP_027996297.1 | -
GARFT: Phosphoribosylglycinamide formyltransferase | 10-Formyltetrahydrofolate + N1-(5-Phospho-D-ribosyl)glycinamide ⇌ N2-Formyl-N1-(5-phospho-D-ribosyl)glycinamide + H+ + 5,6,7,8-Tetrahydrofolate | cytosol | 2.1.2.2 | WP_027995659.1 | -
PRFGS: Phosphoribosylformylglycinamidine synthase | ATP + N2-Formyl-N1-(5-phospho-D-ribosyl)glycinamide + L-Glutamine + H2O → ADP + 2-(Formamido)-N1-(5-phospho-D-ribosyl)acetamidine + L-Glutamate + H+ + Phosphate | cytosol | 6.3.5.3 | WP_027996972.1 | -
PRAIS: Phosphoribosylaminoimidazole synthase | ATP + 2-(Formamido)-N1-(5-phospho-D-ribosyl)acetamidine → ADP + 5-amino-1-(5-phospho-D-ribosyl)imidazole + 2 H+ + Phosphate | cytosol | 6.3.3.1 | WP_037472274.1 | -
AIRC2: Phosphoribosylaminoimidazole carboxylase | 5-amino-1-(5-phospho-D-ribosyl)imidazole + ATP + Bicarbonate → 5-phosphoribosyl-5-carboxyaminoimidazole + ADP + H+ + Phosphate | cytosol | 6.3.4.18 | WP_027996541.1 | -
AICART: Phosphoribosylaminoimidazolecarboxamide formyltransferase | 10-Formyltetrahydrofolate + 5-Amino-1-(5-Phospho-D-ribosyl)imidazole-4-carboxamide ⇌ 5-Formamido-1-(5-phospho-D-ribosyl)imidazole-4-carboxamide + 5,6,7,8-Tetrahydrofolate | cytosol | 2.1.2.3 | WP_027995375.1 | -
IMPC: IMP cyclohydrolase | H2O + IMP ⇌ 5-Formamido-1-(5-phospho-D-ribosyl)imidazole-4-carboxamide | cytosol | 3.5.4.10 | WP_027995375.1 | -
DHORD5: Dihydroorotic acid (menaquinone-8) | (S)-Dihydroorotate + Menaquinone 8 → Menaquinol 8 + Orotate | cytosol | - | WP_027995072.1 | -
DHORDi: Dihydoorotic acid dehydrogenase  irreversible | (S)-Dihydroorotate + O2 → Hydrogen peroxide + Orotate | cytosol | 1.3.99.11 | WP_027995072.1 | -
OMPDC: Orotidine-5'-phosphate decarboxylase | H+ + Orotidine 5'-phosphate → CO2 + UMP | cytosol | 4.1.1.23 | WP_027994583.1 | -
PRASCSi: Phosphoribosylaminoimidazolesuccinocarboxamide synthase | 5-amino-1-(5-phospho-D-ribosyl)imidazole-4-carboxylate + L-Aspartate + ATP → (S)-2-[5-Amino-1-(5-phospho-D-ribosyl)imidazole-4-carboxamido]succinate + ADP + H+ + Phosphate | cytosol | 6.3.2.6 | WP_027996544.1 | -
ADSL2r: Adenylosuccinate lyase | (S)-2-[5-Amino-1-(5-phospho-D-ribosyl)imidazole-4-carboxamido]succinate ⇌ 5-Amino-1-(5-Phospho-D-ribosyl)imidazole-4-carboxamide + Fumarate | cytosol | 4.3.2.2 | WP_027994812.1 | -
ADSL1r: Adenylsuccinate lyase | N6-(1,2-Dicarboxyethyl)-AMP ⇌ AMP + Fumarate | cytosol | 4.3.2.2 | WP_027994812.1 | -
ADSS: Adenylosuccinate synthase | L-Aspartate + GTP + IMP → N6-(1,2-Dicarboxyethyl)-AMP + GDP + 2 H+ + Phosphate | cytosol | 6.3.4.4 | WP_037472545.1 | -
GMPR: GMP reductase | GMP + 2 H+ + NADPH → IMP + NADP+ + Ammonium | cytosol | 1.7.1.7 | WP_027995139.1 | -
IMPD: IMP dehydrogenase | H2O + IMP + NAD+ → H+ + NADH + Xanthosine 5'-phosphate | cytosol | 1.1.1.205 | WP_027995780.1 or WP_027997062.1 or WP_084153893.1 | -
GMPS2: GMP synthase | ATP + L-Glutamine + H2O + Xanthosine 5'-phosphate → AMP + L-Glutamate + GMP + 2 H+ + Diphosphate | cytosol | 6.3.5.2 | WP_027997061.1 | -

Genes: WP_027994812.1, WP_037472545.1, WP_027995375.1, WP_027996541.1, WP_027996542.1, WP_027995328.1, WP_027996617.1, WP_027995072.1, WP_027994319.1, WP_027995329.1, WP_027995659.1, WP_027995971.1, WP_027995139.1, WP_027997061.1, WP_027995780.1, WP_027997062.1, WP_084153893.1, WP_027994583.1, WP_027994665.1, WP_027996297.1, WP_037472274.1, WP_027996544.1, WP_027996972.1